Paenibacillus mucilaginosus PM12

Carbohydrate-active enzymes of this genome, by CAZy family (locus or protein name [GenBank protein]).
Taxonomy ID: 61624
Lineage: cellular organisms; Bacteria; Bacillati; Bacillota; Bacilli; Caryophanales; Paenibacillaceae; Paenibacillus
Glycoside Hydrolases (GH) in 237 proteins; GlycosylTransferases (GT) in 65 proteins; Polysaccharide Lyases (PL) in 36 proteins; Carbohydrate Esterases (CE) in 30 proteins; Auxiliary Activitys (AA) in 1 proteins; Carbohydrate-Binding Modules (CBM) in 105 proteins

GH1
  KCX80_17555 [WDM30850.1]
  KCX80_05550 [WDM28686.1]
  KCX80_13880 [WDM30162.1]
GH2
  KCX80_11790 [WDM29775.1]
  KCX80_20545 [WDM24877.1]
  KCX80_13815 [WDM30150.1]
  KCX80_16690 [WDM30689.1]
  KCX80_17775 [WDM30889.1]
  KCX80_20380 [WDM31304.1]
  KCX80_12565 [WDM29919.1]
  KCX80_10200 [WDM29494.1]
  KCX80_10255 (UidA) [WDM29503.1]
  KCX80_17355 (UidA) [WDM30814.1]
  KCX80_18095 [WDM30944.1]
  KCX80_13170 [WDM30033.1]
  KCX80_18305 [WDM30981.1]
  KCX80_21045 [WDM24961.1]
GH2+CBM32+CBM32
  KCX80_18085 [WDM30942.1]
GH3
  KCX80_11975 [WDM29811.1]
  KCX80_08650 [WDM29206.1]
  KCX80_10750 [WDM29591.1]
  KCX80_30200 (NagZ) [WDM31423.1]
  KCX80_01710 (NagZ) [WDM28023.1]
  KCX80_08665 [WDM29209.1]
GH3+CBM6
  KCX80_18120 [WDM30949.1]
  KCX80_23990 [WDM25500.1]
GH3+CBM6+GH30+CBM35+CBM6+CBM6+CBM6
  KCX80_06870 [WDM31146.1]
GH4
  KCX80_03320 [WDM28287.1]
  KCX80_04480 [WDM28507.1]
  KCX80_09405 [WDM29350.1]
GH5
  KCX80_21245 [WDM24998.1]
  KCX80_10525 [WDM29552.1]
GH5+CBM13
  KCX80_18115 [WDM30948.1]
  KCX80_18340 [WDM30988.1]
GH5+CBM3
  KCX80_27895 [WDM26231.1]
GH5+CBM66
  KCX80_24080 [WDM25516.1]
GH6+CBM3
  KCX80_27900 [WDM26232.1]
GH8
  KCX80_22070 [WDM25148.1]
  KCX80_10285 [WDM29509.1]
GH9
  KCX80_10900 [WDM29617.1]
GH9+CBM3
  KCX80_19945 [WDM31297.1]
GH10
  KCX80_21800 [WDM31332.1]
  KCX80_06930 [WDM28929.1]
  KCX80_04380 [WDM28488.1]
GH11
  KCX80_17535 [WDM30846.1]
GH12
  KCX80_21255 [WDM25000.1]
GH13
  KCX80_12555 (fragment) [WDM29917.1]
  KCX80_16440 [WDM30641.1]
  KCX80_33510 [WDM27253.1]
  KCX80_26030 (AmyS) [WDM31377.1]
  KCX80_23165 [WDM25350.1]
  KCX80_12110 [WDM29836.1]
GH14+CBM20
  KCX80_08950 [WDM29263.1]
GH14+CBM25+CBM25+GH13
  KCX80_08930 [WDM29259.1]
GH15
  KCX80_03575 [WDM28335.1]
  KCX80_09370 [WDM29343.1]
GH16
  KCX80_16480 [WDM30649.1]
GH16+CBM13
  KCX80_23560 [WDM25423.1]
GH16+CBM4+CBM4+CBM4+CBM4
  KCX80_21725 [WDM25086.1]
GH18
  KCX80_15415 [WDM30444.1]
  KCX80_05965 [WDM28755.1]
  KCX80_27845 [WDM26221.1]
  KCX80_33630 [WDM27274.1]
  KCX80_04800 [WDM31118.1]
GH20
  KCX80_16970 (fragment) [WDM30741.1]
GH23
  KCX80_08285 [WDM29147.1]
  KCX80_26800 [WDM26024.1]
GH26
  KCX80_26950 [WDM26053.1]
  KCX80_21860 [WDM25107.1]
GH26+CBM23+CBM59
  KCX80_08405 [WDM29168.1]
GH26+CBM59
  KCX80_11990 [WDM29814.1]
GH27
  KCX80_27665 [WDM26185.1]
GH28
  KCX80_27885 [WDM26229.1]
  KCX80_11480 [WDM31205.1]
  KCX80_35575 [WDM27600.1]
GH29
  KCX80_18090 [WDM30943.1]
  KCX80_20470 [WDM24864.1]
GH30
  KCX80_22680 [WDM25259.1]
GH30+CBM6+CBM22
  KCX80_17505 [WDM31273.1]
GH31
  KCX80_12685 [WDM29942.1]
  KCX80_01865 (YicI) [WDM28053.1]
  KCX80_16925 [WDM30733.1]
  KCX80_10100 [WDM29477.1]
  KCX80_20625 (YicI) [WDM24892.1]
GH32
  KCX80_05315 [WDM31123.1]
  KCX80_11340 [WDM29697.1]
  KCX80_10925 [WDM29622.1]
  KCX80_11325 [WDM29694.1]
  KCX80_11535 [WDM29731.1]
GH32+CBM38+CBM38
  KCX80_10945 [WDM29625.1]
GH33
  KCX80_20455 [WDM24861.1]
  KCX80_20445 [WDM24859.1]
GH35
  KCX80_28475 [WDM26330.1]
  KCX80_16715 [WDM31267.1]
  KCX80_22725 [WDM25268.1]
GH36
  KCX80_28770 [WDM26385.1]
  KCX80_20130 [WDM24802.1]
GH38
  KCX80_10405 [WDM29531.1]
GH39
  KCX80_08645 [WDM29205.1]
  KCX80_10650 [WDM29574.1]
GH42
  KCX80_12350 [WDM31216.1]
  KCX80_20370 [WDM24848.1]
  KCX80_12605 [WDM29927.1]
GH43
  KCX80_27635 [WDM26180.1]
  KCX80_12645 [WDM29935.1]
  KCX80_10745 [WDM29590.1]
  KCX80_12175 (fragment) [WDM29848.1]
  KCX80_17490 [WDM30838.1]
  KCX80_23110 [WDM25341.1]
  KCX80_13640 [WDM30115.1]
  KCX80_27940 [WDM26238.1]
  KCX80_22060 [WDM25146.1]
  KCX80_27615 [WDM31391.1]
  KCX80_28155 [WDM26275.1]
GH43+CBM13
  KCX80_03285 [WDM28280.1]
  KCX80_19955 [WDM24771.1]
  KCX80_32795 [WDM27126.1]
GH43+CBM32
  KCX80_33730 [WDM27292.1]
GH43+CBM42
  KCX80_20035 [WDM31300.1]
  KCX80_28150 [WDM26274.1]
  KCX80_25545 [WDM25790.1]
  KCX80_13015 [WDM30005.1]
GH43+CBM6+CBM36
  KCX80_18700 [WDM31284.1]
GH43+CBM91
  KCX80_27740 [WDM26200.1]
  KCX80_27760 [WDM26204.1]
  KCX80_10095 [WDM29476.1]
  KCX80_18110 [WDM30947.1]
  KCX80_11055 (fragment) [WDM29646.1]
  KCX80_35595 [WDM27604.1]
  KCX80_18925 [WDM24581.1]
  KCX80_19055 [WDM24604.1]
GH48+CBM3
  KCX80_28065 [WDM26258.1]
GH50
  KCX80_12985 [WDM29999.1]
  KCX80_13505 [WDM30089.1]
GH50+CBM9
  KCX80_01485 [WDM31087.1]
GH51
  KCX80_28080 [WDM26261.1]
  KCX80_23115 [WDM31343.1]
  KCX80_28985 [WDM26424.1]
GH52
  KCX80_11820 [WDM29780.1]
GH53
  KCX80_12385 [WDM29887.1]
GH53+CBM61
  KCX80_12330 [WDM29877.1]
GH57+GT4
  KCX80_03590 [WDM28338.1]
GH59
  KCX80_19330 [WDM24656.1]
GH66+CBM35+CBM35+CBM35+CBM35+CBM35
  KCX80_12130 [WDM29839.1]
GH66+CBM61
  KCX80_12135 [WDM29840.1]
GH67
  KCX80_11825 [WDM29781.1]
GH73
  KCX80_06650 [WDM28879.1]
GH74
  KCX80_18150 [WDM30955.1]
  KCX80_23435 [WDM25399.1]
GH74+CBM3
  KCX80_22395 [WDM25209.1]
GH74+GH5+CBM46
  KCX80_18105 [WDM30946.1]
GH78
  KCX80_20500 [WDM24870.1]
  KCX80_11960 [WDM29808.1]
  KCX80_18810 [WDM24561.1]
  KCX80_10775 [WDM31195.1]
  KCX80_20475 [WDM24865.1]
  KCX80_12715 [WDM29948.1]
  KCX80_16930 [WDM30734.1]
  KCX80_10760 [WDM29593.1]
  KCX80_18005 [WDM31277.1]
  KCX80_05560 [WDM28688.1]
GH81+CBM56
  KCX80_27335 [WDM26122.1]
GH88
  KCX80_10165 [WDM29488.1]
  KCX80_32935 [WDM27148.1]
  KCX80_10105 [WDM29478.1]
  KCX80_10370 [WDM29524.1]
  KCX80_12245 [WDM29860.1]
  KCX80_06050 [WDM28772.1]
GH95
  KCX80_18385 [WDM30995.1]
  KCX80_20460 [WDM24862.1]
  KCX80_27645 [WDM26182.1]
  KCX80_20400 [WDM24852.1]
  KCX80_06165 [WDM28792.1]
  KCX80_19845 [WDM24751.1]
GH105
  KCX80_24430 [WDM25582.1]
  KCX80_05165 [WDM31121.1]
  KCX80_11465 [WDM29719.1]
  KCX80_33610 [WDM27270.1]
  KCX80_28540 [WDM31405.1]
  KCX80_04035 [WDM28421.1]
  KCX80_24420 [WDM25580.1]
  KCX80_11435 [WDM29713.1]
  KCX80_06135 [WDM28786.1]
  KCX80_35580 [WDM27601.1]
GH106
  KCX80_11460 [WDM29718.1]
  KCX80_20540 (fragment) [WDM24876.1]
  KCX80_12925 [WDM29988.1]
  KCX80_20365 [WDM24847.1]
GH113
  KCX80_12045 [WDM29824.1]
  KCX80_20125 (fragment) [WDM24801.1]
GH115
  KCX80_11615 [WDM31209.1]
GH119+CBM25+CBM20
  KCX80_02000 [WDM28080.1]
GH127
  KCX80_21815 [WDM25098.1]
  KCX80_12810 [WDM29967.1]
GH130
  KCX80_12035 [WDM29822.1]
  KCX80_13135 [WDM30027.1]
  KCX80_09425 [WDM29354.1]
  KCX80_06975 (fragment) [WDM31147.1]
GH137
  KCX80_20495 [WDM24869.1]
GH138
  KCX80_20465 [WDM24863.1]
GH146
  KCX80_12500 [WDM29908.1]
  KCX80_10160 [WDM31181.1]
GH151
  KCX80_20530 [WDM24875.1]
GH154
  KCX80_10365 [WDM29523.1]
  KCX80_10000 [WDM29457.1]
  KCX80_12225 [WDM29857.1]
GHnc
  KCX80_12170 [WDM29847.1]
  KCX80_20450 [WDM24860.1]
  KCX80_28835 [WDM26397.1]
  KCX80_10555 [WDM29558.1]
  KCX80_10520 [WDM29551.1]
  KCX80_20375 [WDM31303.1]
  KCX80_18075 [WDM30940.1]
GT1
  KCX80_33175 [WDM27195.1]
  KCX80_04445 (fragment) [WDM28500.1]
  KCX80_04440 (fragment) [WDM28499.1]
GT2
  KCX80_04495 [WDM28510.1]
  KCX80_15705 [WDM30501.1]
  KCX80_03480 [WDM28317.1]
  KCX80_30520 [WDM26708.1]
  KCX80_29680 [WDM26556.1]
  KCX80_27800 [WDM26212.1]
  KCX80_27780 [WDM26208.1]
  KCX80_03005 [WDM28245.1]
  KCX80_29675 [WDM26555.1]
  KCX80_32415 (fragment) [WDM31447.1]
  KCX80_29650 [WDM26550.1]
  KCX80_29670 [WDM26554.1]
GT2+GT4
  KCX80_02965 [WDM28238.1]
  KCX80_02950 [WDM28235.1]
GT4
  KCX80_30590 [WDM26721.1]
  KCX80_18250 [WDM30973.1]
  KCX80_29685 [WDM26557.1]
  KCX80_30720 [WDM26747.1]
  KCX80_09915 [WDM29443.1]
  KCX80_35835 [WDM27650.1]
  KCX80_30595 [WDM26722.1]
  KCX80_30550 [WDM26713.1]
  KCX80_04430 [WDM28497.1]
  KCX80_30580 [WDM26719.1]
  KCX80_17415 [WDM30825.1]
  KCX80_15180 (BshA) [WDM30402.1]
  KCX80_02955 [WDM28236.1]
  KCX80_03475 [WDM28316.1]
  KCX80_29730 [WDM26565.1]
  KCX80_27805 [WDM26213.1]
  KCX80_17430 [WDM30828.1]
  KCX80_30540 [WDM26711.1]
  KCX80_30570 [WDM26717.1]
  KCX80_31975 [WDM26975.1]
  KCX80_28860 (PelF) [WDM26402.1]
  KCX80_29695 [WDM26559.1]
  KCX80_06965 [WDM28935.1]
  KCX80_05120 [WDM28607.1]
  KCX80_04420 [WDM28495.1]
GT5
  KCX80_15370 (GlgA) [WDM30438.1]
GT26
  KCX80_02145 [WDM28104.1]
GT27
  KCX80_19795 [WDM24741.1]
GT28
  KCX80_26615 [WDM25988.1]
  KCX80_01725 [WDM28026.1]
  KCX80_03465 [WDM28314.1]
GT35
  KCX80_05425 (GlgP) [WDM28663.1]
GT51
  KCX80_34900 [WDM27478.1]
  KCX80_28215 [WDM26284.1]
  KCX80_25890 [WDM25854.1]
  KCX80_15550 [WDM30471.1]
  KCX80_35065 [WDM27509.1]
GT119
  KCX80_29240 [WDM26472.1]
  KCX80_35135 [WDM27522.1]
  KCX80_26620 (SpovE) [WDM25989.1]
  KCX80_25845 (FtsW) [WDM25846.1]
GTnc
  KCX80_27815 [WDM26215.1]
  KCX80_36090 [WDM27699.1]
  KCX80_13375 [WDM30067.1]
  KCX80_30535 [WDM31432.1]
PL1
  KCX80_20030 [WDM24783.1]
  KCX80_04065 [WDM28427.1]
  KCX80_02080 [WDM28095.1]
  KCX80_05655 [WDM31126.1]
  KCX80_21105 [WDM24972.1]
PL1+CBM108
  KCX80_06170 [WDM28793.1]
  KCX80_20150 [WDM24806.1]
PL1+CBM108+CE8
  KCX80_27765 [WDM26205.1]
PL1+CBM6
  KCX80_19000 [WDM24593.1]
PL3
  KCX80_02060 [WDM31092.1]
PL4
  KCX80_21665 [WDM25077.1]
PL8
  KCX80_24135 [WDM25526.1]
  KCX80_12655 [WDM29937.1]
PL8+CBM96
  KCX80_22730 [WDM25269.1]
PL9
  KCX80_02085 [WDM31093.1]
PL9+CEnc
  KCX80_20800 [WDM31310.1]
PL10
  KCX80_23760 (PelA) [WDM25459.1]
PL11
  KCX80_03385 [WDM28299.1]
  KCX80_27825 [WDM26217.1]
  KCX80_24390 [WDM25574.1]
  KCX80_18390 (fragment) [WDM31281.1]
  KCX80_18395 (fragment) [WDM30996.1]
  KCX80_11705 [WDM29759.1]
  KCX80_11475 [WDM29721.1]
PL11+CE12+CE12
  KCX80_23255 [WDM31346.1]
PL26
  KCX80_24395 [WDM25575.1]
  KCX80_20815 [WDM24924.1]
PL33
  KCX80_04175 [WDM28448.1]
PL38
  KCX80_04405 [WDM28492.1]
PLnc
  KCX80_26055 (fragment) [WDM25885.1]
  KCX80_20905 [WDM24934.1]
PLnc+CBM16
  KCX80_10335 [WDM29518.1]
  KCX80_10325 [WDM31184.1]
CE4
  KCX80_23885 (PdaA) [WDM25480.1]
  KCX80_02825 [WDM28211.1]
  KCX80_34045 (PdaB) [WDM27328.1]
  KCX80_14840 [WDM30340.1]
  KCX80_33255 [WDM27210.1]
  KCX80_25005 [WDM25686.1]
  KCX80_08705 [WDM29216.1]
  KCX80_04940 [WDM28572.1]
CE7
  KCX80_30110 [WDM26635.1]
  KCX80_12050 [WDM29825.1]
  KCX80_27360 [WDM26127.1]
CE8
  KCX80_32575 [WDM27085.1]
  KCX80_06980 [WDM28937.1]
  KCX80_19870 [WDM24756.1]
  KCX80_28230 [WDM26287.1]
CE8+PL1
  KCX80_36095 [WDM27700.1]
CE8+PL1+CBM108
  KCX80_20255 [WDM24826.1]
CE9
  KCX80_07270 (NagA) [WDM28969.1]
CE12
  KCX80_06640 [WDM28877.1]
  KCX80_12930 [WDM29989.1]
  KCX80_11430 [WDM31204.1]
  KCX80_24425 [WDM25581.1]
  KCX80_28090 [WDM26263.1]
  KCX80_19875 [WDM24757.1]
  KCX80_23150 [WDM31344.1]
CE14
  KCX80_15175 (Bshb1) [WDM30401.1]
AA10+CBM5
  KCX80_22665 [WDM25256.1]
CBM9+CEnc
  KCX80_18620 [WDM31038.1]
CBM12+GH18
  KCX80_01185 [WDM27950.1]
  KCX80_04635 [WDM28537.1]
  KCX80_23835 [WDM25472.1]
CBM22+CBM22+GH10+CBM9
  KCX80_19645 [WDM24714.1]
CBM22+GH10+CBM9+CBM9
  KCX80_18650 [WDM31044.1]
CBM25+CBM25+GH13
  KCX80_12060 [WDM29827.1]
CBM30+CBM30+CBM30
  KCX80_09030 [WDM29279.1]
CBM32
  KCX80_05090 [WDM28601.1]
CBM32+CBM32+GH81+CBM32
  KCX80_28450 [WDM26326.1]
CBM34+GH13
  KCX80_19195 [WDM24629.1]
  KCX80_33895 [WDM27323.1]
CBM34+GH13+CBM20
  KCX80_24195 [WDM25537.1]
CBM35+CBM35+PLnc+CBM9
  KCX80_10330 [WDM29517.1]
CBM35+GH26
  KCX80_20140 [WDM24804.1]
CBM35+GH26+CBM3
  KCX80_19950 [WDM24770.1]
CBM38+CBM38+CBM38+CBM38+GH32+CBM38
  KCX80_10930 [WDM29623.1]
CBM48+GH13
  KCX80_15355 (GlgB) [WDM30436.1]
  KCX80_32750 (PulA) [WDM27119.1]
CBM50
  KCX80_36180 [WDM27716.1]
  KCX80_15295 [WDM30425.1]
  KCX80_15625 [WDM30486.1]
  KCX80_33470 [WDM27249.1]
  KCX80_31240 [WDM26843.1]
CBM50+CBM50
  KCX80_09420 [WDM29353.1]
  KCX80_16220 [WDM30598.1]
  KCX80_29145 [WDM26455.1]
CBM50+CBM50+GH18
  KCX80_01385 [WDM27963.1]
CBM54+GH26+CBM27+CBM23+CBM59
  KCX80_12010 [WDM29818.1]
CBM66+CBM66+GH32
  KCX80_11345 [WDM29698.1]
CBM84+CBM84
  KCX80_01695 [WDM28020.1]
CBM91
  KCX80_10810 (fragment) [WDM29600.1]
  KCX80_10770 (fragment) [WDM31194.1]
CBM96+CBM6
  KCX80_10075 [WDM29472.1]
CBM96+GH50
  KCX80_31620 [WDM26908.1]
CBM96+GH50+CBM9
  KCX80_01505 [WDM31088.1]
CBMnc+GH50
  KCX80_31625 [WDM26909.1]